# BnaC05g21820D targets

Organism: Brassica napus
Source: PlantRegMap
Method: promoter motif matches that lie in conserved elements or pass the FunTFBS conservation filter

Targets with a functional binding site (FunTFBS) (164):
BnaA01g04280D BnaA01g09810D BnaA01g18320D BnaA01g18330D BnaA01g26400D BnaA01g30410D BnaA02g04190D BnaA02g04500D BnaA02g05110D BnaA02g09870D BnaA02g18350D BnaA02g30310D BnaA02g34370D BnaA03g01110D BnaA03g01850D BnaA03g02060D BnaA03g03530D BnaA03g26840D BnaA03g30420D BnaA03g32330D BnaA03g32340D BnaA03g41690D BnaA03g51460D BnaA03g59180D BnaA04g03520D
BnaA04g10750D BnaA04g10760D BnaA04g12530D BnaA04g28820D BnaA05g08240D BnaA05g11530D BnaA05g21020D BnaA05g26520D BNAA05G26800D BnaA05g36200D BnaA06g11250D BnaA06g13920D BnaA06g16680D BnaA06g27560D BnaA06g33910D BnaA06g35640D BnaA06g35650D BnaA06g38280D BnaA07g06450D BnaA07g08700D BnaA07g12180D BnaA07g12710D BnaA07g16150D BnaA07g21840D BnaA07g25560D
BnaA07g35240D BnaA08g15770D BnaA08g20910D BnaA08g24980D BnaA08g30730D BnaA09g00180D BnaA09g05610D BnaA09g05620D BnaA09g06070D BnaA09g24270D BnaA09g31700D BnaA09g44040D BnaA09g48370D BnaA09g54070D BnaA09g54920D BnaA10g11870D BnaA10g15380D BnaA10g27950D BnaAnng27620D BnaAnng40920D BnaC01g02360D BnaC01g07890D BnaC01g11880D BnaC01g14000D BnaC01g22230D
BnaC01g22330D BnaC01g27570D BnaC01g27740D BnaC01g36440D BnaC01g37230D BnaC01g39570D BNAC01G41970D BnaC02g02860D BnaC02g04020D BnaC02g09040D BnaC02g09230D BnaC02g11380D BnaC02g43290D BnaC02g44400D BnaC03g03100D BnaC03g11600D BnaC03g17400D BnaC03g21180D BnaC03g22640D BnaC03g29900D BnaC03g31790D BnaC03g33910D BnaC03g70710D BnaC04g04700D BnaC04g06450D
BnaC04g09260D BnaC04g13510D BnaC04g30710D BnaC04g37890D BnaC04g40990D BnaC04g42060D BnaC04g45250D BnaC04g55770D BnaC05g04680D BnaC05g04730D BnaC05g12790D BnaC05g15340D BnaC05g16610D BnaC05g29240D BnaC05g29940D BnaC05g30500D BnaC05g33790D BnaC05g35230D BnaC05g40560D BnaC05g47230D BnaC06g01540D BnaC06g03610D BnaC06g14230D BnaC06g15670D BnaC06g17860D
BnaC06g27360D BnaC07g02710D BnaC07g02720D BnaC07g02730D BnaC07g02740D BnaC07g09020D BnaC07g09030D BnaC07g13630D BNAC07G16360D BnaC07g18120D BnaC07g18130D BnaC07g22030D BnaC07g27850D BnaC07g27860D BnaC07g32770D BnaC08g03900D BnaC08g07990D BnaC08g17020D BnaC08g17030D BnaC08g18230D BnaC08g19590D BnaC08g24870D BnaC08g28730D BnaC09g01430D BnaC09g06980D
BnaC09g15650D BnaC09g22550D BnaC09g25520D BnaCnng01900D BnaCnng29040D BnaCnng35050D BnaCnng39070D BnaCnng60350D BnaCnng66760D BnaCnng71510D BnaCnng72610D BnaCnng77590D BnaCnng77620D BnaCnng77630D
